One subsystem of EMBL GEMs Pseudorhodobacter aquimaris KCTC 23043, a genome-scale metabolic model of Pseudorhodobacter aquimaris KCTC 23043: 20 reactions and 21 genes.
The model file names no subsystems; reactions are grouped by the subsystem or pathway that their identifiers have in BiGG, VMH, KEGG or MetaCyc, so a group may be only a fragment of its pathway.

reaction | equation | compartment | EC | gene rule | PMID
Adenylosuccinate synthase | L-Aspartate + GTP + IMP → N6-(1,2-Dicarboxyethyl)-AMP + GDP + 2 H+ + Phosphate | cytosol | 6.3.4.4 | WP_050526028.1 | -
Adenylsuccinate lyase | N6-(1,2-Dicarboxyethyl)-AMP ⇌ AMP + Fumarate | cytosol | 4.3.2.2 | WP_050526023.1 | -
Adenylosuccinate lyase | (S)-2-[5-Amino-1-(5-phospho-D-ribosyl)imidazole-4-carboxamido]succinate ⇌ 5-Amino-1-(5-Phospho-D-ribosyl)imidazole-4-carboxamide + Fumarate | cytosol | 4.3.2.2 | WP_050526023.1 | -
Phosphoribosylaminoimidazolecarboxamide formyltransferase | 10-Formyltetrahydrofolate + 5-Amino-1-(5-Phospho-D-ribosyl)imidazole-4-carboxamide ⇌ 5-Formamido-1-(5-phospho-D-ribosyl)imidazole-4-carboxamide + 5,6,7,8-Tetrahydrofolate | cytosol | 2.1.2.3 | WP_050527525.1 | -
IMP cyclohydrolase | H2O + IMP ⇌ 5-Formamido-1-(5-phospho-D-ribosyl)imidazole-4-carboxamide | cytosol | 3.5.4.10 | WP_050527525.1 | -
Phosphoribosylglycinamide formyltransferase | 10-Formyltetrahydrofolate + N1-(5-Phospho-D-ribosyl)glycinamide ⇌ N2-Formyl-N1-(5-phospho-D-ribosyl)glycinamide + H+ + 5,6,7,8-Tetrahydrofolate | cytosol | 2.1.2.2 | WP_050527735.1 | -
Aspartate carbamoyltransferase | L-Aspartate + Carbamoyl phosphate → N-Carbamoyl-L-aspartate + H+ + Phosphate | cytosol | 2.1.3.2 | WP_050528109.1 | -
Dihydroorotase | (S)-Dihydroorotate + H2O ⇌ N-Carbamoyl-L-aspartate + H+ | cytosol | 3.5.2.3 | WP_050528111.1 or WP_050528187.1 | -
CTP synthase (glutamine) | ATP + L-Glutamine + H2O + UTP → ADP + CTP + L-Glutamate + 2 H+ + Phosphate | cytosol | 6.3.4.2 | WP_050526030.1 | -
Dihydoorotic acid dehydrogenase (quinone8) | (S)-Dihydroorotate + Ubiquinone-8 → Orotate + Ubiquinol-8 | cytosol | - | WP_050527462.1 | -
Orotate phosphoribosyltransferase | Orotidine 5'-phosphate + Diphosphate ⇌ Orotate + 5-Phospho-alpha-D-ribose 1-diphosphate | cytosol | 2.4.2.10 | WP_050528186.1 | -
Glutamine phosphoribosyldiphosphate amidotransferase | L-Glutamine + H2O + 5-Phospho-alpha-D-ribose 1-diphosphate → L-Glutamate + Diphosphate + 5-Phospho-beta-D-ribosylamine | cytosol | 2.4.2.14 | WP_050528180.1 | -
Phosphoribosylglycinamide synthase | ATP + Glycine + 5-Phospho-beta-D-ribosylamine ⇌ ADP + N1-(5-Phospho-D-ribosyl)glycinamide + H+ + Phosphate | cytosol | 6.3.4.13 | WP_050525874.1 or WP_050527734.1 | -
Dihydroorotic acid (menaquinone-8) | (S)-Dihydroorotate + Menaquinone 8 → Menaquinol 8 + Orotate | cytosol | - | WP_050527462.1 | -
IMP dehydrogenase | H2O + IMP + Nicotinamide adenine dinucleotide → H+ + Nicotinamide adenine dinucleotide - reduced + Xanthosine 5'-phosphate | cytosol | 1.1.1.205 | WP_050527830.1 or WP_050528274.1 or WP_050528723.1 | -
GMP synthase | ATP + Ammonium + Xanthosine 5'-phosphate → AMP + GMP + 2 H+ + Diphosphate | cytosol | 6.3.5.2 | WP_050527650.1 | -
GMP synthase | ATP + L-Glutamine + H2O + Xanthosine 5'-phosphate → AMP + L-Glutamate + GMP + 2 H+ + Diphosphate | cytosol | 6.3.5.2 | WP_050526453.1 or WP_050527650.1 | -
Orotidine-5'-phosphate decarboxylase | H+ + Orotidine 5'-phosphate → CO2 + UMP | cytosol | 4.1.1.23 | WP_050528145.1 | -
Phosphoribosylaminoimidazole synthase | ATP + 2-(Formamido)-N1-(5-phospho-D-ribosyl)acetamidine → ADP + 5-amino-1-(5-phospho-D-ribosyl)imidazole + 2 H+ + Phosphate | cytosol | 6.3.3.1 | WP_050527734.1 | -
Phosphoribosylaminoimidazolesuccinocarboxamide synthase | 5-amino-1-(5-phospho-D-ribosyl)imidazole-4-carboxylate + L-Aspartate + ATP → (S)-2-[5-Amino-1-(5-phospho-D-ribosyl)imidazole-4-carboxamido]succinate + ADP + H+ + Phosphate | cytosol | 6.3.2.6 | WP_050526795.1 or WP_050528177.1 | -

Genes: WP_050526023.1, WP_050526028.1, WP_050527525.1, WP_050528109.1, WP_050526030.1, WP_050527462.1, WP_050528111.1, WP_050528187.1, WP_050527735.1, WP_050528180.1, WP_050527650.1, WP_050526453.1, WP_050527830.1, WP_050528274.1, WP_050528723.1, WP_050528145.1, WP_050528186.1, WP_050525874.1, WP_050527734.1, WP_050526795.1, WP_050528177.1

Subsystem: Purine and Pyrimidine Biosynthesis